Organism: Roseburia faecis. Proteins placed by automatic annotation (unreviewed entries).

Member: thymidylate synthase (EC 2.1.1.45). Genes: thyA (M72_08501, A0A0M6WTM9)
  dUMP + (6R)-5,10-methylene-5,6,7,8-tetrahydrofolate = 7,8-dihydrofolate + dTMP [RHEA:12104]

Pathway: dTTP biosynthesis (pyrimidine metabolism) in Roseburia faecis.
